A KEGG organism pathway
Organism: Shewanella sedimentimangrovi (Prokaryotes > Bacteria > other Gammaproteobacteria > Shewanella)
Projected from a reference pathway through KEGG orthologs, so not all of it need apply to this organism.
Only part of this genome's gene assignments is listed here.

Genes:
* flgA (JYB85_12220): flagellar basal body P-ring formation protein FlgA [K02386]
* flgB (JYB85_12205): flagellar basal-body rod protein FlgB [K02387]
* flgC (JYB85_12200): flagellar basal-body rod protein FlgC [K02388]
* flgD (JYB85_12195): flagellar basal-body rod modification protein FlgD [K02389]
* flgE (JYB85_12190): flagellar hook protein FlgE [K02390]
* flgF (JYB85_12185): flagellar basal-body rod protein FlgF [K02391]
* flgG (JYB85_12180): flagellar basal-body rod protein FlgG [K02392]
* flgH (JYB85_12175): flagellar L-ring protein FlgH [K02393]
* flgJ (JYB85_12165): peptidoglycan hydrolase FlgJ [K02395]
* flgK (JYB85_12160): flagellar hook-associated protein 1 [K02396]
* flgL (JYB85_12155): flagellar hook-associated protein 3 FlgL [K02397]
* flgM (JYB85_12225): negative regulator of flagellin synthesis FlgM [K02398]
* JYB85_12230: flagellar protein FlgN [K02399]
* flhA (JYB85_12030): flagellar biosynthesis protein FlhA [K02400]
* flhB (JYB85_12035): flagellar biosynthesis protein FlhB [K02401]
* fliD (JYB85_12135): flagellar hook-associated protein 2 [K02407]
* fliE (JYB85_12105): flagellar hook-basal body complex protein FliE [K02408]
* fliF (JYB85_12100): flagellar M-ring protein FliF [K02409]
* fliG (JYB85_12095): flagellar motor switch protein FliG [K02410]
* fliH (JYB85_12090): flagellar assembly protein FliH [K02411]
* fliI (JYB85_12085): flagellum-specific ATP synthase [K02412; EC 7.4.2.8]
* fliJ (JYB85_12080): flagellar protein FliJ [K02413]
* fliL (JYB85_12070): flagellar protein FliL [K02415]
* fliL (JYB85_18710): flagellar protein FliL [K02415]
* fliM (JYB85_12065): flagellar motor switch protein FliM [K02416]
* fliN (JYB85_12060): flagellar motor switch protein FliN [K02417]
* fliO (JYB85_12055): flagellar protein FliO/FliZ [K02418]
* fliP (JYB85_12050): flagellar biosynthesis protein FliP [K02419]
* fliQ (JYB85_12045): flagellar biosynthesis protein FliQ [K02420]
* fliR (JYB85_12040): flagellar biosynthesis protein FliR [K02421]
* fliS (JYB85_12125): flagellar secretion chaperone FliS [K02422]
* pomA (JYB85_05185): chemotaxis protein MotA [K02556]
* rpoD (JYB85_03915): RNA polymerase primary sigma factor [K03086]
* JYB85_15750: RNA polymerase factor sigma-54 [K03092]
* JYB85_10430: OmpA family protein [K21218]

Name of this pathway: Flagellar assembly - Shewanella sedimentimangrovi
KEGG pathway ssem02040
Class: Cellular Processes > Cell motility
